Organism: Zasmidium cellare ATCC 36951. Proteins placed by automatic annotation (unreviewed entries).

Sub-pathway: prephenate from chorismate
Step 1 of 1: chorismate mutase (EC 5.4.99.5). Genes: M409DRAFT_58187 (A0A6A6C5F5)
  chorismate = prephenate [RHEA:13897]

Pathway: prephenate biosynthesis (metabolic intermediate biosynthesis) in Zasmidium cellare ATCC 36951.
